# DNA damage response > base excision repair (BER) > bifunctional glycosylase-lyase and endonuclease (NTH)

Organism: Zea mays
Source: MapMan bin assignment (PLAZA 5.0)

Genes assigned to this bin (1):
- LOC103640763 (endonuclease III homolog 1, chloroplastic)

Identifier: 14.5.11
Parent bin: DNA damage response > base excision repair (BER)
